Organism: Bremerella volcania Pan97, genome GCF_007748115.1 (Planctomycetota); 7 of 16 orthologous groups of one pathway present.

- RsmA, 16S rRNA A1518 and A1519 N6-dimethyltransferase RsmA/KsgA/DIM1 (COG0030; EC 2.1.1.182): Pan97_RS09635 (WP_144971983.1, 304 aa)
- RsmD, 16S rRNA G966 N2-methylase RsmD (COG0742; EC 2.1.1.171): Pan97_RS24800 (WP_144977536.1, 217 aa)
- RsmE, 16S rRNA U1498 N3-methylase RsmE (COG1385; EC 2.1.1.193): Pan97_RS23825 (WP_144977029.1, 234 aa)
- RsmG, 16S rRNA G527 N7-methylase RsmG (COG0357; EC 2.1.1.170): Pan97_RS14685 (WP_144973761.1, 221 aa)
- RmsH, 16S rRNA C1402 N4-methylase RsmH (COG0275; EC 2.1.1.199): Pan97_RS16095 (WP_144974273.1, 295 aa)
- RsuA, 16S rRNA U516 or 23S rRNA U2605 pseudouridylate synthase RsuA (COG1187; EC 5.4.99.19): Pan97_RS08980 (WP_144971763.1, 320 aa)
- YbeY, 16S rRNA maturation RNase YbeY (COG0319): Pan97_RS19705 (WP_144975582.1, 160 aa)
Not found in this genome: RsmB (COG0144), RsmC (COG2813), RsmI (COG0313), RimM (COG0806), IMP4 (COG2136), Nop10 (COG2260), Tsr3 (COG2042), GAR1 (COG3277), RlmE (COG0293)

Pathway or system: 16S rRNA modification.
